Organism: Salvia bowleyana
Source: MapMan bin assignment (PLAZA 5.0)

Subunit (4):
SalBow1G0742, SalBow1G3281, SalBow1G4669, SalBow7G2686

Subunit beta (1):
SalBow2G1836

MapMan bin: Amino acid metabolism > degradation > branched-chain amino acid > branched-chain alpha-keto acid dehydrogenase complex > E1 2-oxoisovalerate dehydrogenase subcomplex
Identifier: 4.2.7.2.1
Parent bin: Amino acid metabolism > degradation > branched-chain amino acid > branched-chain alpha-keto acid dehydrogenase complex
Child terms with annotated genes: Amino acid metabolism > degradation > branched-chain amino acid > branched-chain alpha-keto acid dehydrogenase complex > E1 2-oxoisovalerate dehydrogenase subcomplex > subunit alpha (4); Amino acid metabolism > degradation > branched-chain amino acid > branched-chain alpha-keto acid dehydrogenase complex > E1 2-oxoisovalerate dehydrogenase subcomplex > subunit beta (1)
